Ribosome - Rhizobium sp. Kim5
KEGG pathway rhk03010
Organism: Rhizobium sp. Kim5 (Prokaryotes > Bacteria > Alphaproteobacteria > Rhizobium)
The steps and any description are KEGG's general ones. This genome's genes are matched to them by orthology.
Class: Genetic Information Processing > Translation

## Genes
- rpsA (Kim5_CH00110): 30S ribosomal protein S1 [K02945]
- rpsB (Kim5_CH02069): 30S ribosomal protein S2 [K02967]
- rpsC (Kim5_CH01816): 30S ribosomal protein S3 [K02982]
- rpsD (Kim5_CH02434): 30S ribosomal protein S4 [K02986]
- rpsE (Kim5_CH01827): 30S ribosomal protein S5 [K02988]
- rpsF (Kim5_CH01574): 30S ribosomal protein S6 [K02990]
- rpsG (Kim5_CH01806): 30S ribosomal protein S7 [K02992]
- rpsH (Kim5_CH01824): 30S ribosomal protein S8 [K02994]
- rpsI (Kim5_CH01697): 30S ribosomal protein S9 [K02996]
- rpsJ (Kim5_CH01809): 30S ribosomal protein S10 [K02946]
- rpsK (Kim5_CH01834): 30S ribosomal protein S11 [K02948]
- rpsL (Kim5_CH01805): 30S ribosomal protein S12 [K02950]
- rpsM (Kim5_CH01832): 30S ribosomal protein S13 [K02952]
- rpsN (Kim5_CH01823): 30S ribosomal protein S14 [K02954]
- rpsO (Kim5_CH00126): 30S ribosomal protein S15 [K02956]
- rpsP (Kim5_CH04322): 30S ribosomal protein S16 [K02959]
- rpsQ (Kim5_CH01819): 30S ribosomal protein S17 [K02961]
- rpsR (Kim5_CH01573): 30S ribosomal protein S18 [K02963]
- rpsS (Kim5_CH01814): 30S ribosomal protein S19 [K02965]
- rpsT (Kim5_CH00376): 30S ribosomal protein S20 [K02968]
- rpsU-1 (Kim5_CH01309): 30S ribosomal protein S21 1 [K02970]
- rpsU-2 (Kim5_CH03963): 30S ribosomal protein S21 2 [K02970]
- rpsU-3 (Kim5_PD00622): 30S ribosomal protein S21 3 [K02970]
- rplA (Kim5_CH01797): 50S ribosomal protein L1 [K02863]
- rplB (Kim5_CH01813): 50S ribosomal protein L2 [K02886]
- rplC (Kim5_CH01810): 50S ribosomal protein L3 [K02906]
- rplD (Kim5_CH01811): 50S ribosomal protein L4 [K02926]
- rplE (Kim5_CH01822): 50S ribosomal protein L5 [K02931]
- rplF (Kim5_CH01825): 50S ribosomal protein L6 [K02933]
- rplL (Kim5_CH01800): 50S ribosomal protein L7/L12 [K02935]
- rplI (Kim5_CH01571): 50S ribosomal protein L9 [K02939]
- rplJ (Kim5_CH01799): 50S ribosomal protein L10 [K02864]
- rplK (Kim5_CH01796): 50S ribosomal protein L11 [K02867]
- rplM (Kim5_CH01698): 50S ribosomal protein L13 [K02871]
- rplN (Kim5_CH01820): 50S ribosomal protein L14 [K02874]
- rplO (Kim5_CH01829): 50S ribosomal protein L15 [K02876]
- rplP (Kim5_CH01817): 50S ribosomal protein L16 [K02878]
- rplQ (Kim5_CH01837): 50S ribosomal protein L17 [K02879]
- rplR (Kim5_CH01826): 50S ribosomal protein L18 [K02881]
- rplS (Kim5_CH04325): 50S ribosomal protein L19 [K02884]
- rplT (Kim5_CH00276): 50S ribosomal protein L20 [K02887]
- rplU (Kim5_CH04430): 50S ribosomal protein L21 [K02888]
- rplV (Kim5_CH01815): 50S ribosomal protein L22 [K02890]
- rplW (Kim5_CH01812): 50S ribosomal protein L23 [K02892]
- rplX (Kim5_CH01821): 50S ribosomal protein L24 [K02895]
- rplY (Kim5_CH03290): 50S ribosomal protein L25 [K02897]
- rpmA (Kim5_CH04431): 50S ribosomal protein L27 [K02899]
- rpmB (Kim5_CH04167): 50S ribosomal protein L28 [K02902]
- rpmC (Kim5_CH01818): 50S ribosomal protein L29 [K02904]
- rpmD (Kim5_CH01828): 50S ribosomal protein L30 [K02907]
- rpmE (Kim5_CH03835): 50S ribosomal protein L31 [K02909]
- rpmF (Kim5_CH04381): 50S ribosomal protein L32 [K02911]
- rpmG (Kim5_CH01760): 50S ribosomal protein L33 [K02913]
- rpmH (Kim5_CH00460): 50S ribosomal protein L34 [K02914]
- rpmI (Kim5_CH00275): 50S ribosomal protein L35 [K02916]
- rpmJ (Kim5_CH03874): 50S ribosomal protein L36 [K02919]
- Kim5_CH00064: 16S ribosomal RNA [K01977]
- Kim5_CH00067: 23S ribosomal RNA [K01980]
- Kim5_CH00068: 5S ribosomal RNA [K01985]
